Organism: Arthrobacter oryzae. Proteins placed by automatic annotation (unreviewed entries).

Sub-pathway: L-homocysteine from S-adenosyl-L-homocysteine
Step 1 of 1: adenosylhomocysteinase (EC 3.13.2.1). Genes: ahcY (D7003_04935, A0A3N0C5F0)
  S-adenosyl-L-homocysteine + H2O = L-homocysteine + adenosine [RHEA:21708]

Pathway: L-homocysteine biosynthesis (amino-acid biosynthesis) in Arthrobacter oryzae.
